Amino acid metabolism > degradation > gamma-aminobutyrate (GABA) > gamma-aminobutyric acid pyruvate transaminase
Solanum tuberosum, MapMan bin assignment (PLAZA 5.0)

Identifier: 4.2.2.1
Parent bin: Amino acid metabolism > degradation > gamma-aminobutyrate (GABA)

Genes assigned to this bin (4):
LOC102596238, LOC102597871, LOC102599962, PGSC0003DMG400024281
